Organism: Candidatus Finniella inopinata. Proteins placed by automatic annotation (unreviewed entries).

Sub-pathway: L-seryl-tRNA(Sec) from L-serine and tRNA(Sec)
Step 1 of 1: serine--tRNA ligase (EC 6.1.1.11). Genes: serS (EQU50_04000, A0A4Q7DJ96)
  tRNA(Sec) + L-serine + ATP = L-seryl-tRNA(Sec) + AMP + diphosphate + H(+) [RHEA:42580]
  tRNA(Ser) + L-serine + ATP = L-seryl-tRNA(Ser) + AMP + diphosphate + H(+) [RHEA:12292]

Pathway: selenocysteinyl-tRNA(Sec) biosynthesis (aminoacyl-trna biosynthesis) in Candidatus Finniella inopinata.
